CTP biosynthesis via de novo pathway in Vibrio sinaloensis DSM 21326

Class: Pyrimidine metabolism. Proteins placed by automatic annotation (unreviewed entries).

Sub-pathway: UDP from UMP (UMPK route)
Step 1 of 1: UMP kinase (EC 2.7.4.22). Genes: pyrH (VISI1226_08047, E8M7P5)
  UMP + ATP = UDP + ADP [RHEA:24400]

Sub-pathway: CTP from UDP
Step 2 of 2: CTP synthase (glutamine hydrolyzing) (EC 6.3.4.2). Genes: pyrG (VISI1226_09084, E8MDA7)
  UTP + L-glutamine + ATP + H2O = CTP + L-glutamate + ADP + phosphate + 2 H(+) [RHEA:26426]
  L-glutamine + H2O = L-glutamate + NH4(+) [RHEA:15889]
  UTP + NH4(+) + ATP = CTP + ADP + phosphate + 2 H(+) [RHEA:16597]
